# Bostr.22252s0219 targets

Organism: Boechera stricta
Source: PlantRegMap
Method: promoter motif matches that lie in conserved elements or pass the FunTFBS conservation filter

Targets with a functional binding site (FunTFBS) (42):
Bostr.20129s0485, Bostr.10058s0015, Bostr.18473s0154, Bostr.13158s0076, Bostr.7867s0428, Bostr.2570s0217, Bostr.19412s0004, Bostr.7128s0331, Bostr.30057s0095, Bostr.13129s0458, Bostr.13129s0286, Bostr.0556s0523, Bostr.23794s0874, Bostr.29514s0039, Bostr.24513s0188, Bostr.0124s0110, Bostr.7867s1073, Bostr.23794s0406, Bostr.25993s0356, Bostr.23794s0191, Bostr.19424s0326, Bostr.10273s0203, Bostr.19424s0206, Bostr.13404s0066, Bostr.29827s0143,
Bostr.13671s0075, Bostr.7867s0497, Bostr.7867s0447, Bostr.3288s0052, Bostr.3288s0128, Bostr.7867s0250, Bostr.6864s0119, Bostr.15774s0205, Bostr.7867s1365, Bostr.7867s0453, Bostr.0124s0053, Bostr.2570s0216, Bostr.3288s0053, Bostr.18351s0017, Bostr.1460s0165, Bostr.26527s0191, Bostr.25460s0003

Targets with a motif in a conserved element (400):
Bostr.3359s0008, Bostr.29827s0268, Bostr.7128s0558, Bostr.0556s0078, Bostr.25219s0006, Bostr.0697s0111, Bostr.26833s0950, Bostr.3279s0026, Bostr.26833s0954, Bostr.15774s0121, Bostr.18473s0270, Bostr.23794s0294, Bostr.0568s0397, Bostr.20055s0038, Bostr.25219s0554, Bostr.26833s0424, Bostr.0568s0276, Bostr.7128s0678, Bostr.24513s0199, Bostr.0568s0171, Bostr.0697s0071, Bostr.12659s0374, Bostr.25542s0227, Bostr.9345s0043, Bostr.24561s0001,
Bostr.7128s0214, Bostr.19424s0282, Bostr.0556s0792, Bostr.1460s0147, Bostr.5022s0048, Bostr.10064s0043, Bostr.22252s0189, Bostr.26833s0712, Bostr.19424s1148, Bostr.24513s0213, Bostr.26959s0373, Bostr.29827s0076, Bostr.3877s0017, Bostr.6251s0045, Bostr.25993s0256, Bostr.13671s0481, Bostr.13158s0091, Bostr.0124s0048, Bostr.26613s0005, Bostr.25219s0069, Bostr.3288s0071, Bostr.25494s0003, Bostr.6864s0249, Bostr.13129s0508, Bostr.1460s0129,
Bostr.7867s0632, Bostr.18473s0348, Bostr.26833s0104, Bostr.13671s0260, Bostr.19424s0382, Bostr.26527s0074, Bostr.0597s0146, Bostr.2902s0178, Bostr.23794s0185, Bostr.15697s0189, Bostr.23794s0856, Bostr.3148s0003, Bostr.26833s0779, Bostr.15697s0342, Bostr.19424s0052, Bostr.7867s0526, Bostr.10273s0293, Bostr.13671s0491, Bostr.20129s0239, Bostr.7867s1584, Bostr.3148s0011, Bostr.7128s0668, Bostr.15697s0273, Bostr.2570s0153, Bostr.13129s0293,
Bostr.0568s0024, Bostr.0697s0103, Bostr.3148s0198, Bostr.13208s0032, Bostr.25219s0072, Bostr.22252s0290, Bostr.10689s0072, Bostr.27895s0067, Bostr.26326s0030, Bostr.2392s0051, Bostr.23794s0474, Bostr.30275s0261, Bostr.7867s0500, Bostr.19424s0035, Bostr.27991s0215, Bostr.7867s0004, Bostr.13129s0002, Bostr.7305s0042, Bostr.7867s1434, Bostr.2021s0106, Bostr.0556s0114, Bostr.15774s0073, Bostr.19424s0954, Bostr.15697s0185, Bostr.5763s0031,
Bostr.7867s0451, Bostr.13129s0304, Bostr.20129s0332, Bostr.3288s0055, Bostr.13671s0192, Bostr.26959s0346, Bostr.13129s0185, Bostr.10689s0136, Bostr.12302s0112, Bostr.12302s0037, Bostr.0556s0342, Bostr.23794s0591, Bostr.26527s0413, Bostr.23794s0455, Bostr.7128s0610, Bostr.0556s0502, Bostr.3288s0005, Bostr.30275s0188, Bostr.26833s0520, Bostr.13275s0001, Bostr.20129s0086, Bostr.13404s0056, Bostr.7128s0667, Bostr.28625s0136, Bostr.26675s0291,
Bostr.25542s0045, Bostr.12659s0083, Bostr.18351s0165, Bostr.13671s0392, Bostr.21942s0013, Bostr.22252s0081, Bostr.5763s0080, Bostr.24513s0163, Bostr.25993s0076, Bostr.24513s0122, Bostr.7867s0071, Bostr.7867s1130, Bostr.9017s0016, Bostr.7867s1575, Bostr.23794s0211, Bostr.7867s0029, Bostr.26675s0296, Bostr.18473s0193, Bostr.1460s0062, Bostr.8819s0096, Bostr.27991s0041, Bostr.1460s0001, Bostr.20903s0014, Bostr.2128s0103, Bostr.13158s0161,
Bostr.26527s0345, Bostr.30275s0246, Bostr.25542s0028, Bostr.2021s0122, Bostr.5022s0150, Bostr.13671s0306, Bostr.20332s0005, Bostr.7867s1625, Bostr.26959s0383, Bostr.7903s0032, Bostr.6864s0115, Bostr.0556s0293, Bostr.2902s0336, Bostr.19424s0916, Bostr.13129s0389, Bostr.5022s0123, Bostr.29827s0001, Bostr.24513s0157, Bostr.7867s0642, Bostr.22252s0084, Bostr.17016s0010, Bostr.10064s0011, Bostr.23794s0386, Bostr.15774s0078, Bostr.23794s0387,
Bostr.18351s0132, Bostr.22157s0177, Bostr.7305s0021, Bostr.22252s0080, Bostr.3359s0183, Bostr.3640s0065, Bostr.22252s0328, Bostr.29223s0108, Bostr.26675s0091, Bostr.25993s0328, Bostr.3359s0003, Bostr.6758s0024, Bostr.10273s0048, Bostr.19424s0697, Bostr.26959s0145, Bostr.22157s0005, Bostr.19424s0912, Bostr.26833s0650, Bostr.1460s0015, Bostr.7867s0448, Bostr.26833s0571, Bostr.26833s0353, Bostr.23794s0167, Bostr.0568s0265, Bostr.20903s0041,
Bostr.2983s0109, Bostr.13129s0077, Bostr.13129s0043, Bostr.18351s0423, Bostr.0556s0760, Bostr.13158s0179, Bostr.19424s1102, Bostr.13671s0042, Bostr.19424s0782, Bostr.7867s1142, Bostr.3640s0166, Bostr.13129s0045, Bostr.7867s1257, Bostr.8819s0174, Bostr.10689s0038, Bostr.15774s0200, Bostr.26527s0328, Bostr.26959s0049, Bostr.26959s0301, Bostr.30275s0349, Bostr.13175s0085, Bostr.18351s0422, Bostr.26833s0105, Bostr.10199s0106, Bostr.26527s0011,
Bostr.30275s0151, Bostr.19424s0209, Bostr.3640s0079, Bostr.23794s0501, Bostr.7867s1152, Bostr.25993s0247, Bostr.5325s0125, Bostr.27991s0016, Bostr.28243s0035, Bostr.11793s0096, Bostr.12659s0373, Bostr.18351s0182, Bostr.12587s0004, Bostr.0697s0010, Bostr.9638s0008, Bostr.7867s0240, Bostr.5325s0101, Bostr.0124s0004, Bostr.0556s0791, Bostr.26527s0290, Bostr.15697s0070, Bostr.0142s0003, Bostr.25542s0012, Bostr.2902s0325, Bostr.20129s0069,
Bostr.12302s0027, Bostr.0697s0069, Bostr.25993s0246, Bostr.26833s0167, Bostr.25219s0457, Bostr.26833s0778, Bostr.26959s0110, Bostr.9345s0014, Bostr.2570s0199, Bostr.23794s0476, Bostr.29514s0042, Bostr.0556s0686, Bostr.30275s0457, Bostr.3359s0096, Bostr.25219s0160, Bostr.2128s0117, Bostr.13553s0010, Bostr.25993s0003, Bostr.13208s0034, Bostr.7867s0949, Bostr.26527s0355, Bostr.2618s0040, Bostr.2983s0142, Bostr.12302s0049, Bostr.6758s0084,
Bostr.7867s1275, Bostr.19424s0381, Bostr.5022s0010, Bostr.25993s0503, Bostr.25219s0159, Bostr.3148s0231, Bostr.10199s0098, Bostr.2983s0145, Bostr.25219s0121, Bostr.25993s0146, Bostr.25219s0225, Bostr.0556s0185, Bostr.25219s0447, Bostr.19424s0018, Bostr.30275s0091, Bostr.18351s0303, Bostr.29344s0005, Bostr.13671s0278, Bostr.10689s0135, Bostr.10273s0132, Bostr.19424s0577, Bostr.13218s0001, Bostr.25219s0161, Bostr.13129s0374, Bostr.25463s0327,
Bostr.15774s0184, Bostr.7867s1354, Bostr.23794s0857, Bostr.25993s0304, Bostr.7128s0149, Bostr.2021s0102, Bostr.23794s0267, Bostr.7867s0499, Bostr.0568s0233, Bostr.29827s0054, Bostr.0568s0464, Bostr.27895s0039, Bostr.2902s0266, Bostr.7867s1388, Bostr.28243s0032, Bostr.18351s0355, Bostr.1460s0193, Bostr.0556s0139, Bostr.0556s0382, Bostr.10273s0328, Bostr.7867s1353, Bostr.2392s0060, Bostr.1460s0213, Bostr.15697s0261, Bostr.0568s0274,
Bostr.9638s0033, Bostr.13671s0292, Bostr.29827s0077, Bostr.25219s0120, Bostr.25463s0112, Bostr.26527s0265, Bostr.24399s0042, Bostr.7867s1538, Bostr.26675s0223, Bostr.19424s0532, Bostr.25993s0058, Bostr.25463s0103, Bostr.1460s0012, Bostr.2570s0242, Bostr.18351s0136, Bostr.23794s0424, Bostr.22252s0329, Bostr.12659s0094, Bostr.30275s0162, Bostr.0568s0477, Bostr.7867s0167, Bostr.6192s0002, Bostr.20903s0166, Bostr.7867s1447, Bostr.9638s0018,
Bostr.18473s0237, Bostr.23794s0218, Bostr.23794s0837, Bostr.25993s0440, Bostr.19424s0624, Bostr.0124s0168, Bostr.12659s0228, Bostr.1460s0022, Bostr.2902s0076, Bostr.29514s0002, Bostr.26675s0193, Bostr.7867s1368, Bostr.26675s0031, Bostr.13129s0369, Bostr.0568s0023, Bostr.13175s0035, Bostr.1040s0017, Bostr.13129s0167, Bostr.7867s0609, Bostr.21942s0009, Bostr.22252s0134, Bostr.0556s0338, Bostr.29827s0060, Bostr.3359s0095, Bostr.5763s0010,
Bostr.7867s0663, Bostr.0556s0576, Bostr.28243s0066, Bostr.6864s0114, Bostr.22252s0321, Bostr.9017s0018, Bostr.2128s0150, Bostr.20129s0070, Bostr.7867s1141, Bostr.26959s0190, Bostr.19424s0256, Bostr.15774s0332, Bostr.25993s0065, Bostr.10199s0140, Bostr.22252s0021, Bostr.25993s0303, Bostr.13671s0370, Bostr.5325s0124, Bostr.13671s0482, Bostr.26833s0753, Bostr.25993s0233, Bostr.2983s0112, Bostr.25542s0130, Bostr.0556s0204, Bostr.22252s0207
